EMBL GEMs Carnobacterium viridans MPL 11: Amino Acid Metabolism
Organism: Carnobacterium viridans MPL 11
4 reactions and 4 genes.
The model file names no subsystems; reactions are grouped by the subsystem or pathway that their identifiers have in BiGG, VMH, KEGG or MetaCyc, so a group may be only a fragment of its pathway.

1. L-alanine dehydrogenase (ALAD_L), EC 1.4.1.1
   L-Alanine + H2O + NAD+ => H+ + NADH + Ammonium + Pyruvate  (cytosol)
   Genes: WP_035021474.1 or WP_089976923.1

2. Pyridoxal-5-phosphate synthase (PLPS)
   Glyceraldehyde 3-phosphate + L-Glutamine + Alpha-D-Ribose 5-phosphate => L-Glutamate + H+ + 3 H2O + Phosphate + Pyridoxal 5'-phosphate  (cytosol)

3. Ornithine transacetylase (ORNTAC), EC 2.3.1.35
   N2-Acetyl-L-ornithine + L-Glutamate <=> N-Acetyl-L-glutamate + Ornithine  (cytosol)
   Genes: WP_081896469.1 or WP_089977739.1

4. Phosphoserine:homoserine phosphotransferase (STPT1)
   L-Homoserine + O-Phospho-L-serine => O-Phospho-L-homoserine + L-Serine  (cytosol)

Genes: WP_035021474.1, WP_089976923.1, WP_081896469.1, WP_089977739.1